Organism: Candidatus Accumulibacter aalborgensis. Proteins placed by automatic annotation (unreviewed entries).

Sub-pathway: thiamine phosphate from 4-amino-2-methyl-5-diphosphomethylpyrimidine and 4-methyl-5-(2-phosphoethyl)-thiazole
Step 1 of 1: thiamine phosphate synthase (EC 2.5.1.3). Genes: thiE (ACCAA_270053, A0A1A8XPC3)
  2-[(2R,5Z)-2-carboxy-4-methylthiazol-5(2H)-ylidene]ethyl phosphate + 4-amino-2-methyl-5-(diphosphooxymethyl)pyrimidine + 2 H(+) = thiamine phosphate + CO2 + diphosphate [RHEA:47844]
  2-(2-carboxy-4-methylthiazol-5-yl)ethyl phosphate + 4-amino-2-methyl-5-(diphosphooxymethyl)pyrimidine + 2 H(+) = thiamine phosphate + CO2 + diphosphate [RHEA:47848]
  4-methyl-5-(2-phosphooxyethyl)-thiazole + 4-amino-2-methyl-5-(diphosphooxymethyl)pyrimidine + H(+) = thiamine phosphate + diphosphate [RHEA:22328]

Sub-pathway: thiamine diphosphate from thiamine phosphate
Step 1 of 1: thiamine-phosphate kinase (EC 2.7.4.16). Genes: thiL (ACCAA_570057, A0A1A8XWR7)
  thiamine phosphate + ATP = thiamine diphosphate + ADP [RHEA:15913]

Not placed at a step:
Member: phosphomethylpyrimidine synthase (EC 4.1.99.17). Genes: thiC (ACCAA_550025, A0A1A8XUF0)
  5-amino-1-(5-phospho-beta-D-ribosyl)imidazole + S-adenosyl-L-methionine = 4-amino-2-methyl-5-(phosphooxymethyl)pyrimidine + CO + 5'-deoxyadenosine + formate + L-methionine + 3 H(+) [RHEA:24840]
Member: thiazole synthase (EC 2.8.1.10). Genes: thiG (ACCAA_520009, A0A1A8XVR0)
  [ThiS sulfur-carrier protein]-C-terminal-Gly-aminoethanethioate + 2-iminoacetate + 1-deoxy-D-xylulose 5-phosphate = [ThiS sulfur-carrier protein]-C-terminal Gly-Gly + 2-[(2R,5Z)-2-carboxy-4-methylthiazol-5(2H)-ylidene]ethyl phosphate + 2 H2O + H(+) [RHEA:26297]
Other members. Genes: ACCAA_270052 (A0A1A8XMZ3)

Pathway: thiamine diphosphate biosynthesis (cofactor biosynthesis) in Candidatus Accumulibacter aalborgensis.
